# Alanine, aspartate and glutamate metabolism - Neisseria animaloris
KEGG pathway nani00250
Organism: Neisseria animaloris (Prokaryotes > Bacteria > Betaproteobacteria > Neisseria)
Projected from a reference pathway through KEGG orthologs, so not all of it need apply to this organism.
Class: Metabolism > Amino acid metabolism

Reactions:
  Succinate semialdehyde => Succinate. Succinate semialdehyde + NAD+ + H2O <=> Succinate + NADH + H+ (R00713, EC 1.2.1.16, 1.2.1.24). Catalysed by succinate-semialdehyde dehydrogenase / glutarate-semialdehyde dehydrogenase: gabD (NCTC12227_00235); succinate-semialdehyde dehydrogenase: sad (NCTC12227_01084).
  Succinate semialdehyde => Succinate. Succinate semialdehyde + NADP+ + H2O <=> Succinate + NADPH + H+ (R00714, EC 1.2.1.16, 1.2.1.79). Catalysed by succinate-semialdehyde dehydrogenase / glutarate-semialdehyde dehydrogenase: gabD; succinate-semialdehyde dehydrogenase: sad.
  L-Glutamate <=> Ammonia + 2-Oxoglutarate. L-Glutamate + NADP+ + H2O <=> 2-Oxoglutarate + Ammonia + NADPH + H+ (R00248, EC 1.4.1.4). Catalysed by glutamate dehydrogenase (NADP+): gdhA (NCTC12227_01296).
  L-Glutamate => L-Glutamine. ATP + L-Glutamate + Ammonia <=> ADP + Orthophosphate + L-Glutamine (R00253, EC 6.3.1.2). Catalysed by glutamine synthetase: glnA (NCTC12227_00057).
  L-Glutamine => Ammonia + L-Glutamate. L-Glutamine + H2O <=> L-Glutamate + Ammonia (R00256, EC 6.3.5.5). Catalysed by carbamoyl-phosphate synthase large subunit: carB (NCTC12227_02130); carbamoyl-phosphate synthase small subunit: carA (NCTC12227_02134).
  L-Glutamine => Carbamoyl phosphate. 2 ATP + L-Glutamine + HCO3- + H2O <=> 2 ADP + Orthophosphate + L-Glutamate + Carbamoyl phosphate (R00575, EC 6.3.5.5). Catalysed by carbamoyl-phosphate synthase large subunit: carB; carbamoyl-phosphate synthase small subunit: carA.
  L-Glutamine => D-Glucosamine 6-phosphate. L-Glutamine + D-Fructose 6-phosphate <=> L-Glutamate + D-Glucosamine 6-phosphate (R00768, EC 2.6.1.16). Catalysed by glutamine---fructose-6-phosphate transaminase (isomerizing): glmS (NCTC12227_01926).
  L-Glutamine => 5-Phosphoribosylamine. 5-Phosphoribosylamine + Diphosphate + L-Glutamate <=> L-Glutamine + 5-Phospho-alpha-D-ribose 1-diphosphate + H2O (R01072, EC 2.4.2.14). Catalysed by amidophosphoribosyltransferase: purF (NCTC12227_00579).
  (S)-1-Pyrroline-5-carboxylate <=> L-Glutamate. (S)-1-Pyrroline-5-carboxylate + NAD+ + 2 H2O <=> L-Glutamate + NADH + H+ (R00707, EC 1.2.1.88). Catalysed by RHH-type transcriptional regulator, proline utilization regulon repressor / proline dehydrogenase / delta 1-pyrroline-5-carboxylate dehydrogenase: putA (NCTC12227_00204).
  (S)-1-Pyrroline-5-carboxylate <=> L-Glutamate. (S)-1-Pyrroline-5-carboxylate + NADP+ + 2 H2O <=> L-Glutamate + NADPH + H+ (R00708, EC 1.2.1.88). Catalysed by RHH-type transcriptional regulator, proline utilization regulon repressor / proline dehydrogenase / delta 1-pyrroline-5-carboxylate dehydrogenase: putA.
  L-Aspartate <=> Oxaloacetate. L-Aspartate + 2-Oxoglutarate <=> Oxaloacetate + L-Glutamate (R00355, EC 2.6.1.1). Catalysed by aspartate aminotransferase: aspC (NCTC12227_01364).
  L-Asparagine => L-Aspartate. L-Asparagine + H2O <=> L-Aspartate + Ammonia (R00485, EC 3.5.1.1). Catalysed by L-asparaginase: ansA (NCTC12227_01201).
  L-Aspartate => Fumarate. L-Aspartate <=> Fumarate + Ammonia (R00490, EC 4.3.1.1). Catalysed by aspartate ammonia-lyase: aspA (NCTC12227_01223).
  L-Aspartate => N6-(1,2-Dicarboxyethyl)-AMP. GTP + IMP + L-Aspartate <=> GDP + Orthophosphate + N6-(1,2-Dicarboxyethyl)-AMP (R01135, EC 6.3.4.4). Catalysed by adenylosuccinate synthase: purA (NCTC12227_00954).
  N6-(1,2-Dicarboxyethyl)-AMP => Fumarate. N6-(1,2-Dicarboxyethyl)-AMP <=> Fumarate + AMP (R01083, EC 4.3.2.2). Catalysed by adenylosuccinate lyase: purB (NCTC12227_01947).
  L-Aspartate => N-Carbamoyl-L-aspartate. Carbamoyl phosphate + L-Aspartate <=> Orthophosphate + N-Carbamoyl-L-aspartate (R01397, EC 2.1.3.2). Catalysed by aspartate carbamoyltransferase catalytic subunit: pyrB_2 (NCTC12227_02128), pyrB_1 (NCTC12227_00792); aspartate carbamoyltransferase regulatory subunit: pyrI (NCTC12227_02127).
  L-Aspartate => N-(L-Arginino)succinate. ATP + L-Citrulline + L-Aspartate <=> AMP + Diphosphate + N-(L-Arginino)succinate (R01954, EC 6.3.4.5). Catalysed by argininosuccinate synthase: argG (NCTC12227_00251).
  N-(L-Arginino)succinate => Fumarate. N-(L-Arginino)succinate <=> Fumarate + L-Arginine (R01086, EC 4.3.2.1). Catalysed by argininosuccinate lyase: argH (NCTC12227_01378).
